Coenzyme metabolism > phylloquinone biosynthesis > salvage phytyl-diphosphate biosynthesis
Eragrostis curvula, MapMan bin assignment (PLAZA 5.0)

Identifier: 7.14.1
Parent bin: Coenzyme metabolism > phylloquinone biosynthesis
Child terms with annotated genes: Coenzyme metabolism > phylloquinone biosynthesis > salvage phytyl-diphosphate biosynthesis > phytyl-phosphate kinase (VTE6) (2)

Coenzyme metabolism > phylloquinone biosynthesis > salvage phytyl-diphosphate biosynthesis > phytyl-phosphate kinase (VTE6) (2):
EJB05_17124, EJB05_52965
